Oxidative phosphorylation - Eubacterium sulci
KEGG pathway euu00190
Organism: Eubacterium sulci (Prokaryotes > Bacteria > Clostridia > unclassified Anaerovoracaceae)
Genes are placed on KEGG's reference pathway by orthology. The organism may not use every step.
Class: Metabolism > Energy metabolism

Reactions
  Ubiquinone + NADH + H+ => Ubiquinol + NAD+. Ubiquinone + NADH + H+ + 4 H+ <=> Ubiquinol + NAD+ + 4 H+ (R11945, EC 7.1.1.2). Catalysed by NADH-quinone oxidoreductase subunit F: ADJ67_05110.

Other genes on the map
  ADJ67_06530: ATP F0F1 synthase subunit alpha [K02111; EC 7.1.2.2, 7.2.2.1]
  ADJ67_06540: ATP F0F1 synthase subunit beta [K02112; EC 7.1.2.2, 7.2.2.1]
  ADJ67_06535: hypothetical protein [K02115]
  ADJ67_06545: hypothetical protein [K02114]
  ADJ67_06510: ATP synthase F0 subunit A [K02108]
  ADJ67_06520: ATP synthase F0 subunit B [K02109]
  ADJ67_06515: ATP synthase F0 subunit C [K02110]
  ADJ67_07140: ATP synthase subunit A [K02117; EC 7.1.2.2, 7.2.2.1]
  ADJ67_07135: ATP synthase subunit B [K02118]
  ADJ67_07150: ATP synthase [K02119]
  ADJ67_07130: ATP synthase subunit D [K02120]
  ADJ67_07155: hypothetical protein [K02121]
  ADJ67_07145: ATP synthase subunit F [K02122]
  ADJ67_07170: hypothetical protein [K02107]
  ADJ67_07165: ATP synthase subunit I [K02123]
  ADJ67_07160: permease [K02124]

Modules complete in this genome
  V/A-type ATPase, prokaryotes (M00159)
